L-kynurenine degradation in Tranquillimonas rosea

Class: Amino-acid degradation. Proteins placed by automatic annotation (unreviewed entries).

Sub-pathway: L-alanine and anthranilate from L-kynurenine
Step 1 of 1: kynureninase (EC 3.7.1.3). Genes: kynU (SAMN04490244_101549, A0A1H9QB41)
  L-kynurenine + H2O = anthranilate + L-alanine + H(+) [RHEA:16813]
  3-hydroxy-L-kynurenine + H2O = 3-hydroxyanthranilate + L-alanine + H(+) [RHEA:25143]
